pyrimidine ribonucleosides salvage I

Organism: Glycine max
Source: SoyCyc table of 20230103 (computationally predicted pathway/genome database)

Identifier: PWY-7193
Pathway class: Pyrimidine Nucleotide Salvage
Part of: superpathway of pyrimidine ribonucleosides salvage
Linked pathways: CMP -> CMP phosphorylation; UMP -> UTP and CTP de novo biosynthesis
Evidence in the reference record: experimental

Summary (from the reference record of this pathway):
General Background The essential ribonucleoside triphosphates (UTP and CTP) can be synthesized either de novo (see superpathway of pyrimidine ribonucleotides de novo biosynthesis) or by utilizing free pyrimidine bases (uracil and cytosine) or their nucleosides (uridine and cytidine) by importing them from the environment. Both free bases and nucleosides can be imported into the cell by specialized transporters [PMID 8982282, 22616996, 22857534]. On the other hand, nucleotides (which are phosphorylated) can not be imported due to their negative charge, and thus can not be salvaged from the environment. Salvage is very important for many types of organisms and cells. Studies with the plant Arabidopsis thaliana showed that uracil salvage is necessary for early development [PMID 19563437] and that uridine salvage plays a crucial role in photoassimilate allocation and partioning [PMID 21828290]. The inability to salvage uracil caused a light-dependent dramatic pale-green to albino phenotype, dwarfism and the inability to produce viable progeny in loss-of-function mutants [PMID 19563437]. In mammals it is generally accepted that only the liver and kidney maintain de novo pyrimidine and purine synthesis, and supply other tissues and organs, including the brain, with pyrimidine nucleosides (mainly uridine) and purine nucleosides and bases for nucleotide synthesis [PMID 11782482, 15772079, 16769123]. Any of the pyrimidine bases and pyrimidine nucleosides can in theory serve as a total source of pyrimidine for ribonucleoside triphosphates biosynthesis (and subsequently for deoxyribonucleoside triphosphates synthesis). It is well documented that yeast prefer to salvage nucleobases, while animals prefer the salvage of nucleosides. About This Pathway The key enzyme in this salvage pathway is uridine-cytidine kinase (also known as uridine kinase, EC 2.7.1.48). This enzyme catalyzes the phosphorylation of the nucleosides uridine and cytidine to their monophosphate forms. The enzyme is found in archaea, bacteria, fungi, plants and animals, although some differences exists among the enzymes. For example, the enzyme from Escherichia coli prefers GTP as the phosphate donor [PMID 211379], while the mammalian enzyme prefers ATP. The enzymes from Arabidopsis thaliana are dual-domain proteins, with the second domain resembling EC 2.4.2.9, uracil phosphoribosyltransferase, although they were shown to lack such activity [PMID 19563437]. Another enzyme that participates in the salvage of nucleosides is cytidine deaminase (EC 3.5.4.5). It has been shown in Escherichia coli that exogenously supplied cytidine is not directly converted to CMP. Instead, a very active cytidine deaminase converts it rapidly to uridine, which is phosphorylated to UMP, and eventually converted to UTP and CTP. However, exogenously supplied cytidine will be phosphorylated to CMP if cytidine deaminase is blocked by mutation. This pathway was shown to be the exclusive pyrimidine ribonucleoside salvage pathway operating in potato tubers [PMID 12244448].

Steps:
1. H+ + H2O + cytidine => uridine + ammonium (EC 3.5.4.5; CYTIDEAM2-RXN)
   enzyme: cytidine deaminase, encoded by Glyma.08G029000, Glyma.07G129300, Glyma.05G222300
2. uridine + ATP => H+ + UMP + ADP (EC 2.7.1.48; URIDINEKIN-RXN)
   enzyme: uridine kinase, encoded by Glyma.16G058200, Glyma.17G083300, Glyma.17G129000, Glyma.20G017000, Glyma.02G127400, Glyma.02G302900, Glyma.08G333400, Glyma.01G070300, Glyma.07G218600, Glyma.05G016700, Glyma.14G011000, Glyma.19G089100, Glyma.19G161200, Glyma.19G051200, Glyma.18G073400
3. cytidine + ATP => CMP + ADP + H+ (EC 2.7.1.48, 2.7.1.213; CYTIKIN-RXN)
   no enzyme is linked to this step in the database

Genes (18): Glyma.08G029000, Glyma.07G129300, Glyma.05G222300, Glyma.16G058200, Glyma.17G083300, Glyma.17G129000, Glyma.20G017000, Glyma.02G127400, Glyma.02G302900, Glyma.08G333400, Glyma.01G070300, Glyma.07G218600, Glyma.05G016700, Glyma.14G011000, Glyma.19G089100, Glyma.19G161200, Glyma.19G051200, Glyma.18G073400
